RNA processing > organelle RNA modification > C-to-U RNA editing > PPR-type RNA editing factor activities > RNA editing factor *(MEF29)
Solanum tuberosum, MapMan bin assignment (Mercator4 v7, UniTato)

Identifier: 15.7.3.3.21
Parent bin: RNA processing > organelle RNA modification > C-to-U RNA editing > PPR-type RNA editing factor activities

Genes assigned to this bin (1):
- Soltu.DM.07G000940
